Lysine degradation in Pseudactinobacillus ducreyi
Subsystem of 730.57 (emmamglass/Bacterial_Pathogens_GENRE_Database), a genome-scale metabolic model of Pseudactinobacillus ducreyi. It holds 4 reactions and 3 genes.
The model file names no subsystems; reactions are grouped by the subsystem or pathway that their identifiers have in BiGG, VMH, KEGG or MetaCyc, so a group may be only a fragment of its pathway.
Identifiers like hdu:HD_1334 are KEGG genes, often of other species, which seem to stand in for this genome's matching genes.

1. 2-oxoacid dehydrogenase family protein (rxn31236_c), EC 2.3.1.61
   Glutaryl-CoA + Dihydrolipoamide ⇌ S-Glutaryldihydrolipoamide-E + CoA + H+  (cytosol)
   Genes: hdu:HD_1334

2. 2-Oxoglutarate Dehydrogenase E1 Component, Putative / Oxoglutarate Decarboxylase, Putative / Alpha-Ketoglutaric Dehydrogenase, Putative (rxn31227_c), EC 1.2.4.2
   Lipoamide + 2-Oxoadipate ⇌ CO2 + S-Glutaryldihydrolipoamide-E  (cytosol)
   Genes: hdu:HD_1336

3. L-Lysine 2,3-aminomutase (rxn00321_c), EC 5.4.3.2
   L-Lysine ⇌ L-beta-Lysine  (cytosol)
   Genes: tgr:Tgr7_1231

4. L-Lysine Carboxy-Lyase (Cadaverine-Forming) (rxn00322_c), EC 4.1.1.18
   L-Lysine + H+ → Cadaverine + CO2  (cytosol)